ursolate biosynthesis

Organism: Manihot esculenta
Source: CassavaCyc enzyme list, placed on PMN pathways by enzyme name (computationally predicted pathway/genome database)

Reactions in order:
1. α-amyrin + NADPH + dioxygen + H+ => uvaol + NADP+ + H2O (EC 1.14.13; RXN-13500)
   enzyme: beta-amyrin 28-monooxygenase, encoded by Manes.10G087400, Manes.10G146600, Manes.02G223800, Manes.03G000200, Manes.16G137100, Manes.08G156600, Manes.07G003600, Manes.14G127100, Manes.14G127200, Manes.18G118400
2. uvaol + NADPH + dioxygen + H+ => ursolic aldehyde + NADP+ + 2 H2O (EC 1.14.19; RXN-13501)
   enzyme: beta-amyrin 28-monooxygenase, encoded by Manes.10G087400, Manes.10G146600, Manes.02G223800, Manes.03G000200, Manes.16G137100, Manes.08G156600, Manes.07G003600, Manes.14G127100, Manes.14G127200, Manes.18G118400
3. ursolic aldehyde + NADPH + dioxygen + H+ => ursolate + NADP+ + H2O (EC 1.14.13; RXN-13502)
   enzyme: beta-amyrin 28-monooxygenase, encoded by Manes.10G087400, Manes.10G146600, Manes.02G223800, Manes.03G000200, Manes.16G137100, Manes.08G156600, Manes.07G003600, Manes.14G127100, Manes.14G127200, Manes.18G118400

Genes (10): Manes.10G087400, Manes.10G146600, Manes.02G223800, Manes.03G000200, Manes.16G137100, Manes.08G156600, Manes.07G003600, Manes.14G127100, Manes.14G127200, Manes.18G118400

Identifier: PWY-7068
Pathway class: Triterpenoid Biosynthesis
Linked pathways: α-amyrin -> α-amyrin biosynthesis
Evidence in the reference record: computational

Summary (from the reference record of this pathway):
Ursolate is a pentacyclic triterpenoic acid that occurs naturally in many plants. As many other triterpenoids ursolate (ursolic acid) has been reported to exhibit a variety of pharmacological effects such as antibacterial and cytotoxic activity [PMID 18835348], preventing and treatment of various cancers [PMID 22427843] [PMID 22549898], anti-human immunodeficiency virus (HIV) activities [PMID 19520182] and is considered as potential anti-Alzheimer's disease therapeutic [PMID 22430119]. The cyclization of 2,3-oxidosqualene to form α-amyrin in this pathway is catalyzed by a oxidosqualene cyclase (α-amyrin synthase) (see epoxysqualene biosynthesis). A microsomal cytochrome P450-dependent oxidase (CYP716A12) catalyzes a series of oxidation reactions at C-28 of the α-amyrin backbone which results in the formation of ursolate through the intermediates uvaol and probably ursolic aldehyde. The multifunctional α-amyrin 28-oxidase (CYP716A12) was not only able to carry out the three sequential oxidation steps from α-amyrin towards ursolate but was also found to catalyze the three-step-oxidation of both lupeol to form betulinate (acting as lupeol 28-oxidase, see betulinate biosynthesis) and β-amyrin to biosynthesize oleanolate (acting as β-amyrin 28-oxidase, see oleanolate biosynthesis) [PMID 22039103]. Besides the multifunctional Medicago lupeol 28-oxidase another cytochrome P450-dependent oxidase (CYP716A15) has been identified in Vitis vinifera through coexpression analysis and shown to catalyze the same series of oxidations on C-28 of the α-amyrin core structure to form ursolate [PMID 22039103]. Such multifunctional cytochrome P450's functionalizing substrate backbones with a series of oxidative steps have also been reported in the formation of another triterpenoid, i.e. glycyrrhetinate (see glycyrrhetinate biosynthesis) where β-amyrin 11-oxidase (CYP88D6) and 11-oxo-β-amyrin 30-oxidase (CYP72A154) have been shown to carry out a sequential two (on C-11) and three-step substrate oxidation (on C-30), respectively [PMID 18779566] [PMID 22128119].
